A KEGG organism pathway
Organism: Sulfuracidifex tepidarius (Prokaryotes > Archaea > Thermoproteota > Sulfuracidifex)
Derived from the reference map by orthology, which does not show that the pathway is active here.

[Reaction sequence 1]
Step 1: Thiosulfate => Tetrathionate. 2 Thiosulfate + Decylubiquinone <=> Tetrathionate + Decylubiquinol (R07177, EC 1.8.5.2). Catalysed by thiosulfate dehydrogenase (quinone) small subunit: IC006_2791; thiosulfate dehydrogenase (quinone) large subunit: IC006_0529, IC006_2289, IC006_2792.
Step 2: Tetrathionate => Sulfur + Thiosulfate + Sulfate. Tetrathionate + H2O <=> Thiosulfate + Sulfur + Sulfate + H+ (R13400, EC 3.12.1.-). Catalysed by tetrathionate hydrolase: IC006_1032.

[Further reactions]
- Sulfite <=> Hydrogen sulfide. Hydrogen sulfide + 6 Oxidized ferredoxin + 3 H2O <=> Sulfite + 6 Reduced ferredoxin + 6 H+ (R00859, EC 1.8.7.1). Catalysed by sulfite reductase (ferredoxin): IC006_2335.
- O-Succinyl-L-homoserine + Hydrogen sulfide => Succinate + L-Homocysteine. O-Succinyl-L-homoserine + Hydrogen sulfide <=> L-Homocysteine + Succinate (R01288, EC 2.5.1.48). Catalysed by cystathionine gamma-synthase: IC006_2751.
- Hydrogen sulfide => Polysulfide. n Hydrogen sulfide + n Quinone <=> Polysulfide + n Hydroquinone (R10152, EC 1.8.5.4). Catalysed by sulfide:quinone oxidoreductase: IC006_0615, IC006_2001, IC006_2664, IC006_2691, IC006_2778.
- Methanethiol => Hydrogen sulfide. Methanethiol + Oxygen + H2O <=> Hydrogen sulfide + Formaldehyde + Hydrogen peroxide (R01851, EC 1.8.3.4). Catalysed by methanethiol oxidase: IC006_0686.
- Sulfur => Hydrogen sulfide + Sulfite. 4 Sulfur + 4 H2O + Oxygen <=> 2 Hydrogen sulfide + 2 Sulfite (R07365, EC 1.13.11.55). Catalysed by sulfur oxygenase/reductase: IC006_0006.
- Sulfur => Hydrogen sulfide. Hydrogen sulfide + NAD+ <=> Sulfur + NADH + H+ (R10419, EC 1.8.1.18). Catalysed by CoA-dependent NAD(P)H sulfur oxidoreductase: IC006_2715.
- Sulfur => Hydrogen sulfide. Hydrogen sulfide + NADP+ <=> Sulfur + NADPH + H+ (R10438, EC 1.8.1.18). Catalysed by CoA-dependent NAD(P)H sulfur oxidoreductase: IC006_2715.

Name of this pathway: Sulfur metabolism - Sulfuracidifex tepidarius
KEGG pathway step00920
Class: Metabolism > Energy metabolism

[Modules complete in this genome]
- Sulfur oxidation, tetrathionate intermediate (S4I) pathway, thiosulfate => sulfur + sulfate + thiosulfate (M00984)
- Sulfur reduction, sulfur => sulfide (M00986)
